Isoprenoid biosynthesis in Orrella dioscoreae

Genome GCF_900089455.2 (Betaproteobacteria); 12 of 18 orthologous groups present.

- GlpA, Glycerol-3-phosphate dehydrogenase (COG0578; EC 1.1.5.3): ODI_RS18440 (WP_067749823.1, 518 aa)
  a quinone + sn-glycerol 3-phosphate = dihydroxyacetone phosphate + a quinol
- GpsA, Glycerol-3-phosphate dehydrogenase (COG0240; EC 1.1.1.94): ODI_RS02300 (WP_067756315.1, 351 aa)
  (1) sn-glycerol 3-phosphate + NAD(+) = dihydroxyacetone phosphate + NADH + H(+). (2) sn-glycerol 3-phosphate + NADP(+) = dihydroxyacetone phosphate + NADPH + H(+)
- DAK1, Dihydroxyacetone kinase (COG2376; EC 2.7.1.29;EC 2.7.1.121): ODI_RS06375 (WP_067759249.1, 563 aa)
  dihydroxyacetone + ATP = dihydroxyacetone phosphate + ADP + H(+); dihydroxyacetone + phosphoenolpyruvate = dihydroxyacetone phosphate + pyruvate
- Idi, Isopentenyldiphosphate isomerase (COG1443; EC 5.3.3.2): ODI_RS01510 (WP_173719709.1, 246 aa)
  isopentenyl diphosphate = dimethylallyl diphosphate
- LldD, Isopentenyl-diphosphate delta-isomerase (COG1304; EC 5.3.3.2): ODI_RS00910 (WP_067755019.1, 389 aa), ODI_RS02660 (WP_067756479.1, 405 aa), ODI_RS15520 (WP_067754799.1, 378 aa), ODI_RS17610 (WP_067748832.1, 385 aa), ODI_RS19980 (WP_098020949.1, 385 aa), ODI_RS21105 (WP_067757379.1, 397 aa)
  isopentenyl diphosphate = dimethylallyl diphosphate
- Dxr, 1-deoxy-D-xylulose 5-phosphate reductoisomerase (COG0743; EC 1.1.1.267): ODI_RS11100 (WP_067749474.1, 400 aa)
  2-C-methyl-D-erythritol 4-phosphate + NADP(+) = 1-deoxy-D-xylulose 5-phosphate + NADPH + H(+)
- IspA, Geranylgeranyl pyrophosphate synthase (COG0142; EC 2.5.1.10): ODI_RS03110 (WP_067753956.1, 321 aa), ODI_RS08030 (WP_067759512.1, 303 aa)
  isopentenyl diphosphate + (2E)-geranyl diphosphate = (2E,6E)-farnesyl diphosphate + diphosphate
- IspD, 2-C-methyl-D-erythritol 4-phosphate cytidylyltransferase (COG1211; EC 2.7.7.60): ODI_RS06960 (WP_067759008.1, 227 aa)
  2-C-methyl-D-erythritol 4-phosphate + CTP + H(+) = 4-CDP-2-C-methyl-D-erythritol + diphosphate
- IspE, 4-diphosphocytidyl-2-C-methyl-D-erythritol 2-phosphate synthase (COG1947; EC 2.7.1.148): ODI_RS18815 (WP_067754644.1, 327 aa)
  4-CDP-2-C-methyl-D-erythritol + ATP = 4-CDP-2-C-methyl-D-erythritol 2-phosphate + ADP + H(+)
- IspF, 2-C-methyl-D-erythritol 2,4-cyclodiphosphate synthase (COG0245; EC 4.6.1.12): ODI_RS06965 (WP_067759005.1, 161 aa)
  4-CDP-2-C-methyl-D-erythritol 2-phosphate = 2-C-methyl-D-erythritol 2,4-cyclic diphosphate + CMP
- IspG, 4-hydroxy-3-methylbut-2-enyl diphosphate synthase IspG/GcpE (COG0821; EC 1.17.7.1;EC 1.17.7.3): ODI_RS09900 (WP_067760059.1, 430 aa)
  (2E)-4-hydroxy-3-methylbut-2-enyl diphosphate + 2 oxidized [2Fe-2S]-[ferredoxin] + H2O = 2-C-methyl-D-erythritol 2,4-cyclic diphosphate + 2 reduced [2Fe-2S]-[ferredoxin] + H(+); (2E)-4-hydroxy-3-methylbut-2-enyl diphosphate + oxidized [flavodoxin] + H2O + 2 H(+) = 2-C-methyl-D-erythritol 2,4-cyclic diphosphate + reduced [flavodoxin]
- IspH, 4-Hydroxy-3-methylbut-2-enyl diphosphate reductase IspH (COG0761; EC 1.17.7.4): ODI_RS07885 (WP_067759572.1, 331 aa)
  (1) isopentenyl diphosphate + 2 oxidized [2Fe-2S]-[ferredoxin] + H2O = (2E)-4-hydroxy-3-methylbut-2-enyl diphosphate + 2 reduced [2Fe-2S]-[ferredoxin] + 2 H(+). (2) dimethylallyl diphosphate + 2 oxidized [2Fe-2S]-[ferredoxin] + H2O = (2E)-4-hydroxy-3-methylbut-2-enyl diphosphate + 2 reduced [2Fe-2S]-[ferredoxin] + 2 H(+)
Not found in this genome: GldA (COG0371), PksG (COG3425), HMG1 (COG1257), ERG12 (COG1577), ERG8 (COG3890), MVD1 (COG3407)
